L-lysine biosynthesis via DAP pathway in Trichoderma gamsii

Class: Amino-acid biosynthesis. Proteins placed by automatic annotation (unreviewed entries).

Sub-pathway: (S)-tetrahydrodipicolinate from L-aspartate
Step 2 of 4: aspartate-semialdehyde dehydrogenase (EC 1.2.1.11). Genes: TGAM01_v202407 (A0A0W7VRF2)
  L-aspartate 4-semialdehyde + phosphate + NADP(+) = 4-phospho-L-aspartate + NADPH + H(+) [RHEA:24284]

Sub-pathway: LL-2,6-diaminopimelate from (S)-tetrahydrodipicolinate (succinylase route)
Step 3 of 3: succinyl-diaminopimelate desuccinylase (EC 3.5.1.18). Genes: TGAM01_v206564 (A0A2P4ZK25)
  N-succinyl-(2S,6S)-2,6-diaminopimelate + H2O = (2S,6S)-2,6-diaminopimelate + succinate [RHEA:22608]
